Fatty acid biosynthesis in Vibrio astriarenae

Class: Lipid metabolism. Proteins placed by automatic annotation (unreviewed entries).

Member: enoyl-[acyl-carrier-protein] reductase (NADH) (EC 1.3.1.9); trans-2-enoyl-CoA reductase (NAD(+)) (EC 1.3.1.44). Genes: fabV (GT360_09710, A0A7Z2T3N7), fabV (GT360_17275, A0A7Z2YFA5)
  a 2,3-saturated acyl-[ACP] + NAD(+) = a (2E)-enoyl-[ACP] + NADH + H(+) [RHEA:10240]
  a 2,3-saturated acyl-CoA + NAD(+) = a (2E)-enoyl-CoA + NADH + H(+) [RHEA:18177]
Member: beta-ketoacyl-[acyl-carrier-protein] synthase III (EC 2.3.1.180). Genes: fabH (GT360_04795, A0A7Z2T259), fabH (GT360_17150, A0A7Z2T6G0)
  malonyl-[ACP] + acetyl-CoA + H(+) = 3-oxobutanoyl-[ACP] + CO2 + CoA [RHEA:12080]
Member: 3-hydroxyacyl-[acyl-carrier-protein] dehydratase (EC 4.2.1.59); trans-2-decenoyl-[acyl-carrier-protein] isomerase (EC 5.3.3.14). Genes: fabA (GT360_07155, A0A7Z2T359)
  a (3R)-hydroxyacyl-[ACP] = a (2E)-enoyl-[ACP] + H2O [RHEA:13097]
  (3R)-hydroxydecanoyl-[ACP] = (2E)-decenoyl-[ACP] + H2O [RHEA:41860]
  (2E)-decenoyl-[ACP] = (3Z)-decenoyl-[ACP] [RHEA:23568]
Member: 3-oxoacyl-[acyl-carrier-protein] reductase (EC 1.1.1.100). Genes: fabG (GT360_04805, A0A7Z2T5F9)
  a (3R)-hydroxyacyl-[ACP] + NADP(+) = a 3-oxoacyl-[ACP] + NADPH + H(+) [RHEA:17397]
Member: beta-ketoacyl-[acyl-carrier-protein] synthase I (EC 2.3.1.41). Genes: fabB (GT360_04530, A0A7Z2YD71)
  a fatty acyl-[ACP] + malonyl-[ACP] + H(+) = a 3-oxoacyl-[ACP] + holo-[ACP] + CO2 [RHEA:22836]
  (3Z)-decenoyl-[ACP] + malonyl-[ACP] + H(+) = 3-oxo-(5Z)-dodecenoyl-[ACP] + holo-[ACP] + CO2 [RHEA:54940]
Member: beta-ketoacyl-[acyl-carrier-protein] synthase I (EC 2.3.1.41); beta-ketoacyl-[acyl-carrier-protein] synthase II (EC 2.3.1.179). Genes: fabF (GT360_04815, A0A7Z2T5R4)
  a fatty acyl-[ACP] + malonyl-[ACP] + H(+) = a 3-oxoacyl-[ACP] + holo-[ACP] + CO2 [RHEA:22836]
  (9Z)-hexadecenoyl-[ACP] + malonyl-[ACP] + H(+) = 3-oxo-(11Z)-octadecenoyl-[ACP] + holo-[ACP] + CO2 [RHEA:55040]
Other members. Genes: GT360_01255 (A0A7Z2T0T1), acpP (GT360_04810, A0A7Z2T249)
